2508867.3 (emmamglass/ProbioticsAndWomensHealth): Exchange and demand reactions
Organism: Prevotella brunnea
52 reactions.

Boundary reactions, extracellular, both ways: L-Histidine; Mn2+; Deoxycytidine; L-Alanine; Nicotinamide; Fe2+; L-Cysteine; Thiamin; Na+; L-Phenylalanine; BIOT; Ca2+; Mg; Tetrathionate; Riboflavin; Oxaloacetate; Deoxyadenosine; L-Leucine; L-Methionine; L-Tyrosine; Co2+; Phosphate; Folate; L-Proline; Cl-; L-Glutamate; Pyridoxol; Orotate; L-Tryptophan; L-Valine; Trithionate; Citrulline; PAN; K+; D-mannose-6-phosphate; methymenaquinol 7; H2O; H+; Nitrite; Sulfite; Ubiquinol-8; L-Arginine; L-Asparagine; L-Aspartate; L-Glutamine; Glycine; L-Isoleucine; L-Lysine; L-Serine; L-Threonine; D-Glucose.

Boundary reactions, cytosol, leaves the system: Biomass.